L-serine biosynthesis in Cohnella abietis

Class: Amino-acid biosynthesis. Proteins placed by automatic annotation (unreviewed entries).

Sub-pathway: L-serine from 3-phospho-D-glycerate
Step 1 of 3: phosphoglycerate dehydrogenase (EC 1.1.1.95); 2-oxoglutarate reductase (EC 1.1.1.399). Genes: KCTCHS21_25620 (A0A3T1D4X5)
  (2R)-3-phosphoglycerate + NAD(+) = 3-phosphooxypyruvate + NADH + H(+) [RHEA:12641]
  (R)-2-hydroxyglutarate + NAD(+) = 2-oxoglutarate + NADH + H(+) [RHEA:49612]
Step 2 of 3: phosphoserine transaminase (EC 2.6.1.52). Genes: serC (KCTCHS21_16400, A0A3T1D2H3)
  O-phospho-L-serine + 2-oxoglutarate = 3-phosphooxypyruvate + L-glutamate [RHEA:14329]
  4-(phosphooxy)-L-threonine + 2-oxoglutarate = (R)-3-hydroxy-2-oxo-4-phosphooxybutanoate + L-glutamate [RHEA:16573]
